# Toluene degradation - Rhizobium sophoriradicis CC511
KEGG pathway rsop00623
Organism: Rhizobium sophoriradicis CC511 (Prokaryotes > Bacteria > Alphaproteobacteria > Hyphomicrobiales)
Genes are placed on KEGG's reference pathway by orthology. The organism may not use every step.
Only part of this genome's gene assignments is listed here.
Class: Metabolism > Xenobiotics biodegradation and metabolism

## Reactions
  4-Methylcatechol => 3-Methyl-cis,cis-hexadienedioate. 4-Methylcatechol + Oxygen <=> 3-Methyl-cis,cis-hexadienedioate (R05299, EC 1.13.11.1). Catalysed by catechol 1,2-dioxygenase: catA (N2597_02955).
